# Solute transport > carrier-mediated transport > manganese/calcium cation transporter (BICAT)

Organism: Schrenkiella parvula
Source: MapMan bin assignment (PLAZA 5.0)

Genes assigned to this bin (5):
- Sp1g22690
- Sp2g00580
- Sp5g23750
- Sp7g05800
- Sp7g11240

Identifier: 24.2.20
Parent bin: Solute transport > carrier-mediated transport
